Protein lipoylation via endogenous pathway in Dictyobacter alpinus

Class: Protein modification. Proteins placed by automatic annotation (unreviewed entries).

Sub-pathway: protein N(6)-(lipoyl)lysine from octanoyl-[acyl-carrier-protein]
Step 2 of 2: lipoyl synthase (EC 2.8.1.8). Genes: lipA (KDA_33350, A0A402B900)
  [[Fe-S] cluster scaffold protein carrying a second [4Fe-4S](2+) cluster] + N(6)-octanoyl-L-lysyl-[protein] + 2 oxidized [2Fe-2S]-[ferredoxin] + 2 S-adenosyl-L-methionine + 4 H(+) = [[Fe-S] cluster scaffold protein] + N(6)-[(R)-dihydrolipoyl]-L-lysyl-[protein] + 4 Fe(3+) + 2 hydrogen sulfide + 2 5'-deoxyadenosine + 2 L-methionine + 2 reduced [2Fe-2S]-[ferredoxin] [RHEA:16585]
